One subsystem of EMBL GEMs Mesorhizobium alhagi CCNWXJ12 2, a genome-scale metabolic model of Mesorhizobium alhagi CCNWXJ12 2: 13 reactions and 7 genes.
The model file names no subsystems; reactions are grouped by the subsystem or pathway that their identifiers have in BiGG, VMH, KEGG or MetaCyc, so a group may be only a fragment of its pathway.

reaction | equation | compartment | EC | gene rule | PMID
N-Acetylneuraminate pyruvate-lyase | N-Acetyl-D-mannosamine + H2O + Phosphoenolpyruvate => N-Acetylneuraminate + Phosphate | cytosol | 2.5.1.56 | WP_008838921.1 | -
Murein D,D-carboxypeptidase (murein5p3p) (periplasm) | H2O + Two linked disacharide pentapeptide and tripeptide murein units (uncrosslinked, middle of chain) => D-Alanine + Two linked disacharide tetrapeptide and tripeptide murein units (uncrosslinked, middle of chain) | periplasm | 3.4.16.4 | WP_008837826.1 or WP_008837925.1 | -
Murein L,D-carboxypeptidase (murein4p3p) (periplasm) | H2O + Two linked disacharide tetrapeptide and tripeptide murein units (uncrosslinked, middle of chain) => D-Alanine + Two linked disacharide tripeptide murein units (uncrosslinked, middle of chain) | periplasm | 3.4.17.13 | - | -
Murein polymerizing transglycosylase | 2 Undecaprenyl-diphospho-N-acetylmuramoyl-(N-acetylglucosamine)-L-ala-D-glu-meso-2,6-diaminopimeloyl-D-ala-D-ala [cytosol] => 2 H+ [cytosol] + 2 Undecaprenyl diphosphate [cytosol] + Two linked disacharide pentapeptide murein units (uncrosslinked, middle of chain) [periplasm] | several | - | WP_008837096.1 or WP_008838050.1 or WP_008839499.1 | -
Murein crosslinking transpeptidase 1A:(A2pm->D-ala) (periplasm) | Two linked disacharide pentapeptide murein units (uncrosslinked, middle of chain) => D-Alanine + Two disacharide linked murein units, pentapeptide crosslinked tetrapeptide (A2pm->D-ala) (middle of chain) | periplasm | - | - | -
Murein D,D-carboxypeptidase (murein5px4p) (periplasm) | H2O + Two disacharide linked murein units, pentapeptide crosslinked tetrapeptide (A2pm->D-ala) (middle of chain) => D-Alanine + Two disacharide linked murein units, tetrapeptide corsslinked tetrapeptide (A2pm->D-ala) (middle of chain) | periplasm | 3.4.16.4 | WP_008837826.1 or WP_008837925.1 | -
Murein crosslinking transpeptidase 1B:(A2pm->A2pm) (periplasm) | Two linked disacharide pentapeptide murein units (uncrosslinked, middle of chain) => D-Alanyl-D-alanine + Two disacharide linked murein units, pentapeptide corsslinked tripeptide (A2pm->A2pm) (middle of chain) | periplasm | - | - | -
Murein D,D-carboxypeptidase (murein5p5p) (periplasm) | H2O + Two linked disacharide pentapeptide murein units (uncrosslinked, middle of chain) => D-Alanine + Two linked disacharide pentapeptide and tetrapeptide murein units (uncrosslinked, middle of chain) | periplasm | 3.4.16.4 | WP_008837826.1 or WP_008837925.1 | -
Murein D,D-carboxypeptidase (murein5p4p) (periplasm) | H2O + Two linked disacharide pentapeptide and tetrapeptide murein units (uncrosslinked, middle of chain) => D-Alanine + Two linked disacharide tetrapeptide murein units (uncrosslinked, middle of chain) | periplasm | 3.4.16.4 | WP_008837826.1 or WP_008837925.1 | -
Murein L,D-carboxypeptidase (murein4p4p) (periplasm) | H2O + Two linked disacharide tetrapeptide murein units (uncrosslinked, middle of chain) => D-Alanine + Two linked disacharide tetrapeptide and tripeptide murein units (uncrosslinked, middle of chain) | periplasm | 3.4.17.13 | - | -
Murein polymerizing transglycosylase 2 (three linked units) | Undecaprenyl-diphospho-N-acetylmuramoyl-(N-acetylglucosamine)-L-ala-D-glu-meso-2,6-diaminopimeloyl-D-ala-D-ala [cytosol] + Two linked disacharide pentapeptide murein units (uncrosslinked, middle of chain) [periplasm] => H+ [cytosol] + Undecaprenyl diphosphate [cytosol] + Three linked disacharide pentapeptide murein units (uncrosslinked, middle of chain) [periplasm] | several | - | WP_050898789.1 | -
Murein crosslinking transpeptidase 1A:(A2pm->D-ala) (periplasm) | Three linked disacharide pentapeptide murein units (uncrosslinked, middle of chain) => 2 D-Alanine + Three disacharide linked murein units (pentapeptide crosslinked tetrapeptide (A2pm->D-ala) tetrapeptide corsslinked tetrapeptide (A2pm->D-ala)) (middle of chain) | periplasm | - | - | -
Murein D,D-carboxypeptidase (murein5px4px4p) (periplasm) | H2O + Three disacharide linked murein units (pentapeptide crosslinked tetrapeptide (A2pm->D-ala) tetrapeptide corsslinked tetrapeptide (A2pm->D-ala)) (middle of chain) => D-Alanine + Three disacharide linked murein units (tetrapeptide crosslinked tetrapeptide (A2pm->D-ala) & tetrapeptide corsslinked tetrapeptide (A2pm->D-ala)) (middle of chain) | periplasm | 3.4.16.4 | WP_008837826.1 or WP_008837925.1 | -

Subsystem: Murein Biosynthesis